Vitamin B6 metabolism in Kluyvera intermedia FOSA7093
Subsystem of AGORA2 Kluyvera intermedia FOSA7093, a genome-scale metabolic model of Kluyvera intermedia FOSA7093, version 2.01. It holds 13 reactions and 14 genes.
Reactions are grouped by the subsystem they have in other AGORA2 strains.

1. Erythrose 4-phosphate dehydrogenase (E4PD), EC 1.2.1.72
   D-Erythrose 4-phosphate + H2O + NAD+ ⇌ 4-Phospho-D-erythronate + 2 H+ + NADH  (cytoplasm)
   Genes: AB182_RS12150 or AB182_RS12745 or AB182_RS09915 or AB182_RS03715

2. Erythronate 4-phosphate (4per) dehydrogenase (PERD), EC 1.1.1.290
   4-Phospho-D-erythronate + NAD+ ⇌ H+ + NADH + 2-Oxo-3-hydroxy-4-phosphobutanoate  (cytoplasm)
   Genes: AB182_RS06750

3. O-Phospho-4-hydroxy-L-threonine:2-oxoglutarate aminotransferase (OHPBAT), EC 2.6.1.52
   L-glutamate + 2-Oxo-3-hydroxy-4-phosphobutanoate ⇌ 2-Oxoglutarate + O-Phospho-4-hydroxy-L-threonine  (cytoplasm)
   Genes: AB182_RS29340 or AB182_RS16545

4. 4-Hydroxy-L-threonine synthase (4HTHRS), EC 4.2.3.1
   H2O + O-Phospho-4-hydroxy-L-threonine → 4-Hydroxy-L-threonine + phosphate  (cytoplasm)
   Genes: AB182_RS21700

5. NAD-dependent threonine 4-phosphate dehydrogenase (PHTHRDH), EC 1.1.1.262
   NAD+ + O-Phospho-4-hydroxy-L-threonine ⇌ 2-Amino-3-oxo-4-phosphonooxybutyrate + H+ + NADH  (cytoplasm)
   Genes: AB182_RS11680 or AB182_RS28815 or AB182_RS21450

6. pyridoxine 5-phosphate synthase (PDX5PSYN), EC 2.6.99.2
   3-Amino-2-oxopropyl phosphate + 1-deoxy-D-xylulose 5-phosphate → 2 H2O + H+ + Pyridoxine 5-phosphate + phosphate  (cytoplasm)
   Genes: AB182_RS05695

7. Pyridoxine 5-Phosphate Oxidase (PDX5PO), EC 1.4.3.5
   O2 + Pyridoxine 5-phosphate → Hydrogen peroxide + Pyridoxal 5-phosphate  (cytoplasm)
   Genes: AB182_RS10580

8. pyridoxine 5-phosphate oxidase (anaerboic (PDX5PO2), EC 1.4.3.5
   NAD+ + Pyridoxine 5-phosphate → H+ + NADH + Pyridoxal 5-phosphate  (cytoplasm)

9. Pyridoxine biosynthesis glutamine amidotransferase (PLPS), EC 2.4.2.-
   Glyceraldehyde 3-phosphate + L-glutamine + D-ribulose 5-phosphate(2-) → L-glutamate + 3 H2O + H+ + phosphate + Pyridoxal 5-phosphate  (cytoplasm)

10. Pyridoxamine Kinase (PYDAMK), EC 2.7.1.35
   ATP + Pyridoxamine → ADP + H+ + Pyridoxamine 5-phosphate  (cytoplasm)
   Genes: AB182_RS06305

11. Pyridoxamine 5-Phosphate Oxidase (PYAM5POr), EC 1.4.3.5
   H2O + O2 + Pyridoxamine 5-phosphate → Hydrogen peroxide + Ammonium + Pyridoxal 5-phosphate  (cytoplasm)
   Genes: AB182_RS10580

12. Pyridoxal Kinase (PYDXK), EC 2.7.1.35
   ATP + Pyridoxal → ADP + H+ + Pyridoxal 5-phosphate  (cytoplasm)
   Genes: AB182_RS06305

13. Pyridoxine Kinase (PYDXNK), EC 2.7.1.35
   ATP + Pyridoxine → ADP + H+ + Pyridoxine 5-phosphate  (cytoplasm)
   Genes: AB182_RS06305